Organism: Ruegeria pomeroyi DSS-3, genome GCF_000011965.2 (Alphaproteobacteria); 1 of 2 orthologous groups of one pathway present.

- AceB, Malate synthase (COG2225; EC 2.3.3.9): SPO_RS14420 (WP_011048539.1, 715 aa)
  glyoxylate + acetyl-CoA + H2O = (S)-malate + CoA + H(+)
Not found in this genome: AceA (COG2224)

Pathway or system: TCA cycle, glyoxylate bypass.
